Path2Models BMID000000140848: genome-scale metabolic model of Saccharomyces paradoxus NRRL Y-17217
Generated automatically from KEGG and MetaCyc with the SuBliMinaL Toolbox for the Path2Models project (PMID 24180668). The file also holds 0 placeholder transport steps without genes, one for each metabolite, which are not listed.

The model has 1 reactions, 27 metabolites and 0 genes. Metabolites by compartment: intracellular 27.
The model assigns no subsystems; reactions are grouped by the KEGG pathway of their KEGG reaction, so a group may be only a fragment of its pathway. Arrows are two-way because the pipeline did not curate directions.

Subsystems (reactions, genes):
- Reactions with no subsystem: 1, 0

Biomass reaction biomass_reaction: L-leucine + thymidine 5'-(tetrahydrogen triphosphate) + 4e14c1e5_66be_4443_b625_a7940d8e79e9 + L-proline + L-asparagine + L-glutamic acid + 2'-deoxyadenosine 5'-(tetrahydrogen triphosphate) + L-arginine + L-tryptophan + L-methionine + L-alanine + L-lysine + L-histidine + L-serine + adenosine 5'-(tetrahydrogen triphosphate) + L-Aspartic acid + 2'-deoxyguanosine 5'-(tetrahydrogen triphosphate) + 2'-deoxycytidine 5'-(tetrahydrogen triphosphate) + L-glutamine + L-cysteine + L-valine + L-isoleucine + L-threonine + L-tyrosine + PHENYLALANINE + aminoacetic acid <=> biomass